A KEGG organism pathway
Organism: Pantherophis guttatus (corn snake) (Eukaryotes > Animals > Reptiles > Squamata)
Genes are placed on KEGG's reference pathway by orthology. The organism may not use every step.

## Reactions
* 3-Methyl-2-oxobutanoic acid => L-Valine. L-Valine + 2-Oxoglutarate <=> 3-Methyl-2-oxobutanoic acid + L-Glutamate (R01214, EC 2.6.1.42). Catalysed by branched-chain amino acid aminotransferase: BCAT2 (117669103), BCAT1 (117680100).
* (S)-3-Methyl-2-oxopentanoic acid => L-Isoleucine. L-Isoleucine + 2-Oxoglutarate <=> (S)-3-Methyl-2-oxopentanoic acid + L-Glutamate (R02199, EC 2.6.1.42). Catalysed by branched-chain amino acid aminotransferase: BCAT2, BCAT1.
* L-Threonine => 2-Oxobutanoate. L-Threonine <=> 2-Oxobutanoate + Ammonia (R00996, EC 4.3.1.19). Catalysed by threonine dehydratase: 117669190; L-serine/L-threonine ammonia-lyase: SDS (117657920), SDSL (117657923).
* L-Leucine <=> 4-Methyl-2-oxopentanoate. L-Leucine + 2-Oxoglutarate <=> 4-Methyl-2-oxopentanoate + L-Glutamate (R01090, EC 2.6.1.42). Catalysed by branched-chain amino acid aminotransferase: BCAT2, BCAT1.

This pathway is Valine, leucine and isoleucine biosynthesis - Pantherophis guttatus (corn snake).
KEGG pathway pgut00290
Class: Metabolism > Amino acid metabolism
